L-leucine biosynthesis in Streptomyces spectabilis

Class: Amino-acid biosynthesis. Proteins placed by automatic annotation (unreviewed entries).

Sub-pathway: L-leucine from 3-methyl-2-oxobutanoate
Step 1 of 4: 2-isopropylmalate synthase (EC 2.3.3.13). Genes: leuA (FHS40_002478, A0A516R741), leuA (FHS40_003454, A0A5P2XG46)
  3-methyl-2-oxobutanoate + acetyl-CoA + H2O = (2S)-2-isopropylmalate + CoA + H(+) [RHEA:21524]
Step 2 of 4: 3-isopropylmalate dehydratase (EC 4.2.1.33). Genes: leuD (FHS40_003337, A0A5P2XD55), leuC (FHS40_003338, A0A5P2XHB1), leuD (FHS40_008837, A0A7W8EY32), leuC (FHS40_008838, A0A7W8EZS1)
  (2R,3S)-3-isopropylmalate = (2S)-2-isopropylmalate [RHEA:32287]
Step 3 of 4: 3-isopropylmalate dehydrogenase (EC 1.1.1.85). Genes: leuB (FHS40_003372, A0A5P2XGB7)
  (2R,3S)-3-isopropylmalate + NAD(+) = 4-methyl-2-oxopentanoate + CO2 + NADH [RHEA:32271]
Step 4 of 4: branched-chain-amino-acid transaminase (EC 2.6.1.42). Genes: FHS40_003371 (A0A5P2XH77), ilvE (FHS40_005993, A0A5P2XLB4)
  L-leucine + 2-oxoglutarate = 4-methyl-2-oxopentanoate + L-glutamate [RHEA:18321]
  L-valine + 2-oxoglutarate = 3-methyl-2-oxobutanoate + L-glutamate [RHEA:24813]
  L-isoleucine + 2-oxoglutarate = (S)-3-methyl-2-oxopentanoate + L-glutamate [RHEA:24801]
